Organism: Rarobacter faecitabidus. Proteins placed by automatic annotation (unreviewed entries).

Sub-pathway: 5-aminolevulinate from L-glutamyl-tRNA(Glu)
Step 1 of 2: glutamyl-tRNA reductase (EC 1.2.1.70). Genes: hemA (FB461_2030, A0A542ZE44)
  (S)-4-amino-5-oxopentanoate + tRNA(Glu) + NADP(+) = L-glutamyl-tRNA(Glu) + NADPH + H(+) [RHEA:12344]
Step 2 of 2: glutamate-1-semialdehyde 2,1-aminomutase (EC 5.4.3.8). Genes: hemL (FB461_2033, A0A542ZE38)
  (S)-4-amino-5-oxopentanoate = 5-aminolevulinate [RHEA:14265]

Sub-pathway: coproporphyrinogen-III from 5-aminolevulinate
Step 1 of 4: porphobilinogen synthase (EC 4.2.1.24). Genes: FB461_2032 (A0A542ZE43)
  2 5-aminolevulinate = porphobilinogen + 2 H2O + H(+) [RHEA:24064]

Pathway: protoporphyrin-IX biosynthesis (porphyrin-containing compound metabolism) in Rarobacter faecitabidus.
